AMP biosynthesis via de novo pathway in Gluconacetobacter azotocaptans

Class: Purine metabolism. Proteins placed by automatic annotation (unreviewed entries).

Sub-pathway: AMP from IMP
Step 1 of 2: adenylosuccinate synthase (EC 6.3.4.4). Genes: purA (HLH34_06435, A0A7W4PDE0)
  IMP + L-aspartate + GTP = N(6)-(1,2-dicarboxyethyl)-AMP + GDP + phosphate + 2 H(+) [RHEA:15753]
Step 2 of 2: adenylosuccinate lyase (EC 4.3.2.2). Genes: HLH34_13375 (A0A7W4JU12)
  N(6)-(1,2-dicarboxyethyl)-AMP = fumarate + AMP [RHEA:16853]
  (2S)-2-[5-amino-1-(5-phospho-beta-D-ribosyl)imidazole-4-carboxamido]succinate = 5-amino-1-(5-phospho-beta-D-ribosyl)imidazole-4-carboxamide + fumarate [RHEA:23920]
